Organism: Miscanthus sinensis
Source: MapMan bin assignment (PLAZA 5.0)

Genes assigned to this bin (4):
Misin01G363600, Misin02G344100, Misin03G347900, Misin04G396100

MapMan bin: Protein modification > phosphorylation > AGC protein kinase superfamily > protein kinase (AGC-VI/PKA)
Identifier: 18.4.6.3
Parent bin: Protein modification > phosphorylation > AGC protein kinase superfamily
